Protein biosynthesis > translation elongation > eEF5 poly-P/G elongation factor activity > regulatory eEF5 hypusination > deoxyhypusine synthase
Ceratophyllum demersum, MapMan bin assignment (PLAZA 5.0)

Identifier: 17.5.3.2.1
Parent bin: Protein biosynthesis > translation elongation > eEF5 poly-P/G elongation factor activity > regulatory eEF5 hypusination

Genes assigned to this bin (1):
- CDE04G2922
